Glyoxylate cycle in Allostreptomyces psammosilenae

Class: Carbohydrate metabolism. Proteins placed by automatic annotation (unreviewed entries).

Sub-pathway: (S)-malate from isocitrate
Step 2 of 2: malate synthase (EC 2.3.3.9). Genes: FHU37_005389 (A0A853A4G6)
  glyoxylate + acetyl-CoA + H2O = (S)-malate + CoA + H(+) [RHEA:18181]
